4-aminobutanoate degradation IV

Organism: Salvia miltiorrhiza Bunge
Source: RedsageCyc enzyme list, placed on PMN pathways by enzyme name (computationally predicted pathway/genome database)

Identifier: PWY-6473
Synonyms: GABA metabolism during fruit ripening; 4-aminobutyrate degradation IV; 4-aminobutanoic acid degradation IV
Pathway class: 4-Aminobutanoate Degradation
Evidence in the reference record: computational

Summary (from the reference record of this pathway):
General background: 4-aminobutyrate (syn. γ-aminobutyrate - GABA), a non-protein amino acid represents an important component of the free amino acid pool in plants [PMID 10529826]. It has been demonstrated that GABA is involved in many physiological incidents in plants such as stress protection, contribution to C:N balance, regulation of cytosolic pH, defense against pathogens, and a role of osmoregulation in the cell (for comprehensive review see [PMID 15003233]. In addition a new role has been attributed to GABA, the role of a signaling compound involved in plant glutamate regulation [PMID 14624837] [PMID 15003233]. About the pathway: The degradation of γ:-aminobutyrate (also referred to as GABA shunt) comprises basically three enzymatic steps, a decarboyxlation step from glutamate (compare L-glutamate degradation IV), a transamination step that converts GABA into succinic semialdehyde followed by a dehydrogenase that forms succinate. Succinate than may enter the TCA cycle II (plants and fungi) which is a central component of carbohydrate metabolism. The following enzyme, succinic semialdehyde dehydrogenase (SSADH) can catalyze the turnover of the semialdehyde to succinate either using NAD or NADP as cofactors. So far only the NAD-dependent succinic semialdehyde dehydrogenase has been identified and characterized in <Arabidopsis thaliana [PMID 12740438] [PMID 10517851]. Arabiodpsis mutants deficient in SSADH are characterized by the accumulation of reactive oxygen intermediates (ROI) that causes necrotic lesions and dwarfism. Moreover these plants accumulate γ-hydroxybutyrate a side product which may be the reason for observed aberrant phenotypes indicating a possible relationship between GABA shunt and the occurrence of ROI [PMID 15642352]. About This Pathway 4-aminobutanoate is a neurotransmitter inhibitor and is known to lower the blood pressure in humans [PMID 12627188]. The foods containing 4-aminobutanoate or GABA receives a lot of attention due to their known human health benefits. Wheat germ, wine and chocolate are some of the food products containing 4-aminobutanoate. Several plants synthesize GABA under stress conditions such as anaerobic conditions, low pH, low or high temperatures, darkness, and mechanical manipulation. GABA in plants provides protection against oxidative stress, and is also involved in pollen growth and development. Solanum lycopersicum plants have relatively higher levels of GABA [PMID 17955994], the molecular mechanism underlying GABA accumulation and catabolism is only now being revealed with several enzymes in this pathways being cloned and characterized [PMID 18713763]. It is currently assumed that the main GABA transaminase in plants utilizes pyruvate rather than 2-ketoglutarate. In Arabidopsis thaliana, only the AT3G22200-LER gene, which encodes a pyruvate-dependent transminase (GABA-TP), have been isolated. In an in vitro study, recombinant Arabidopsis GABA-TP used pyruvate and glyoxylate but not 2;-ketoglutarate as an amine acceptor. The GABA contents in flowers of an Arabidopsis GABA-TP-disrupted mutant were 100-fold higher than those measured in wild-type plants [PMID 12859897]. Transaminase activity has also been studied in soybean seeds, rice roots, tobacco leaves, radish mature leaves, tomato leaves and potato tubers, and in all of these cases, pyruvate-dependent activities were 1.2-19 times higher than 2-ketoglutarate-dependent activities [PMID 16658005, 16663565]. The dehydrogenases studied from plants so far appear to prefer NAD [PMID 18713763].

Reactions in order:
1. 4-aminobutanoate + pyruvate => succinate semialdehyde + L-alanine (EC 2.6.1.96; RXN-6902)
   enzyme: gamma aminobutyrate transaminase, encoded by SMIL_00001537
2. succinate semialdehyde + H2O + NAD+ => succinate + NADH + 2 H+ (EC 1.2.1.24; SUCCINATE-SEMIALDEHYDE-DEHYDROGENASE-RXN)
   enzyme: succinate semialdehyde dehydrogenase (NAD+), encoded by SMIL_00006255, SMIL_00020614

Genes (3): SMIL_00001537, SMIL_00006255, SMIL_00020614
